A KEGG organism pathway
Organism: Chaetura pelagica (chimney swift) (Eukaryotes > Animals > Birds > other Neoaves)
Derived from the reference map by orthology, which does not show that the pathway is active here.

## Reaction sequence 1
1. (Gal)2 (GlcA)1 (Xyl)1 (Ser)1 => (Gal)2 (GalNAc)1 (GlcA)1 (Xyl)1 (Ser)1. UDP-N-acetyl-D-galactosamine + G00157 <=> UDP + G00158 (R05929, EC 2.4.1.174). Catalysed by chondroitin sulfate N-acetylgalactosaminyltransferase 1/2: CSGALNACT2 (104389163), CSGALNACT1 (104398865).
2. (Gal)2 (GalNAc)1 (GlcA)1 (Xyl)1 (Ser)1 => (Gal)2 (GalNAc)1 (GlcA)2 (Xyl)1 (Ser)1. UDP-D-glucuronate + G00158 <=> UDP + G00159 (R05931, EC 2.4.1.226). Catalysed by chondroitin polymerizing factor: CHPF (104387344); chondroitin polymerizing factor 2: CHPF2 (104389086); chondroitin sulfate synthase: CHSY1 (104386698), CHSY3 (104397273).
3. (Gal)2 (GalNAc)1 (GlcA)2 (Xyl)1 (Ser)1 => (Gal)2 (GalNAc)2 (GlcA)2 (Xyl)1 (Ser)1. UDP-N-acetyl-D-galactosamine + G00159 <=> UDP + G00160 (R05932, EC 2.4.1.175). Catalysed by chondroitin polymerizing factor: CHPF; chondroitin sulfate synthase: CHSY1, CHSY3.

## Reaction sequence 2 (genes listed for only part of it)
1. [Protein]-L-serine => (Xyl)1 (Ser)1. UDP-D-xylose + [Protein]-L-serine <=> UDP + G00154 (R05925, EC 2.4.2.26). Catalysed by protein xylosyltransferase: XYLT2 (104393268), XYLT1 (104393775).
2. (Xyl)1 (Ser)1 => (Gal)1 (Xyl)1 (Ser)1. UDP-D-galactose + G00154 <=> UDP + G00155 (R05926, EC 2.4.1.133). Catalysed by xylosylprotein 4-beta-galactosyltransferase: B4GALT7 (104392656).
3. (Gal)1 (Xyl)1 (Ser)1 => (Gal)2 (Xyl)1 (Ser)1. UDP-D-galactose + G00155 <=> UDP + G00156 (R05927, EC 2.4.1.134). Catalysed by galactosylxylosylprotein 3-beta-galactosyltransferase: B3GALT6 (104395466).
4. (Gal)2 (Xyl)1 (Ser)1 => (Gal)2 (GlcA)1 (Xyl)1 (Ser)1. Reaction R05928. No gene is listed for this step.

## Further reactions
- Chondroitin <=> Dermatan (R04104, EC 5.1.3.19). Catalysed by chondroitin-glucuronate 5-epimerase: DSEL (104386946), DSE (104395108).

## Other genes on the map
- CHST3 (104386308): carbohydrate sulfotransferase 3 [K01020; EC 2.8.2.17]
- CHST13 (104390183): carbohydrate sulfotransferase 13 [K07779; EC 2.8.2.5]
- UST (104390806): uronyl 2-sulfotransferase [K03193; EC 2.8.2.-]
- CHST14 (104392101): carbohydrate sulfotransferase 14 [K08105; EC 2.8.2.35]
- CHST12 (104393760): carbohydrate sulfotransferase 12 [K04742; EC 2.8.2.5]
- CHST11 (104396079): carbohydrate sulfotransferase 11 [K01017; EC 2.8.2.5]
- CHST15 (104398672): carbohydrate sulfotransferase 15 [K08106; EC 2.8.2.33]

## Compounds on the reference map, across all species
3'-Phosphoadenylyl sulfate; Adenosine 3',5'-bisphosphate; Chondroitin; Dermatan; [Protein]-L-serine; (Xyl)1 (Ser)1; (Gal)1 (Xyl)1 (Ser)1; (Gal)2 (Xyl)1 (Ser)1; (Gal)2 (GlcA)1 (Xyl)1 (Ser)1; (Gal)2 (GalNAc)1 (GlcA)1 (Xyl)1 (Ser)1; (Gal)2 (GalNAc)1 (GlcA)2 (Xyl)1 (Ser)1; (Gal)2 (GalNAc)2 (GlcA)2 (Xyl)1 (Ser)1

Name of this pathway: Glycosaminoglycan biosynthesis - chondroitin sulfate / dermatan sulfate - Chaetura pelagica (chimney swift)
KEGG pathway cpea00532
Class: Metabolism > Glycan biosynthesis and metabolism

Glycosaminoglycans (GAGs) are linear polysaccharide chains consisting of repeating disaccharide units and form proteglycans by covalently attaching to their core proteins. Chondroitin sulfate (CS) is a glycosaminoglycan with the disaccharide unit of beta-D-galactosamine (GalNAc) and beta-D-glucuronic acid (GlcA), and often modified with ester-linked sulfate at certain positions. Dermatan sulfate (DS) is a modified form of CS, in which a portion of D-glucuronate residues is epimerized to L-iduronates (IdoA). CS and DS are linked to serine residues in core proteins via a linkage tetrasaccharide formed by the transfer of xylose and three more residues. The assembly process of CS is initiated by transferring GalNAc residue to the linkage tetrasaccharide. The polymerization is catalyzed by bifunctional enzymes (chondroitin synthases) possessing both beta 1,3 glucuronosyltransferase and beta 1,4 N-acetylgalactosaminyltransferase activities. Chondroitin polymerization also requires the action of the chondroitin polymerizing factor. There are various O-sulfation patterns in CS and DS, where 4-O sulfation and 6-O sulfation of GalNAc and 2-O-sulfation of the uronic acids (GlcA / IdoA) are mainly found.

## Modules complete in this genome
- Glycosaminoglycan biosynthesis, chondroitin sulfate backbone (M00058)

## Related pathways
- Glycosaminoglycan degradation
